# Nitrotoluene degradation - Pseudomonas izuensis
KEGG pathway piz00633
Organism: Pseudomonas izuensis (Prokaryotes > Bacteria > other Gammaproteobacteria > Pseudomonas)
Projected from a reference pathway through KEGG orthologs, so not all of it need apply to this organism.
Class: Metabolism > Xenobiotics biodegradation and metabolism

## Reactions
* Trinitrotoluene => 4-Hydroxylamino-2,6-dinitrotoluene. Trinitrotoluene + 2 NADPH + 2 H+ <=> 4-Hydroxylamino-2,6-dinitrotoluene + 2 NADP+ + H2O (R08014, EC 1.-.-.-). Catalysed by N-ethylmaleimide reductase: LAB08_R23320, LAB08_R36770.
* Trinitrotoluene => 4-Hydroxylamino-2,6-dinitrotoluene. Trinitrotoluene + 2 NADH + 2 H+ <=> 4-Hydroxylamino-2,6-dinitrotoluene + 2 NAD+ + H2O (R08017, EC 1.-.-.-). Catalysed by N-ethylmaleimide reductase: LAB08_R23320, LAB08_R36770.
* Trinitrotoluene => 2-Hydroxylamino-4,6-dinitrotoluene. Trinitrotoluene + 2 NADH + 2 H+ <=> 2-Hydroxylamino-4,6-dinitrotoluene + 2 NAD+ + H2O (R08042, EC 1.-.-.-). Catalysed by N-ethylmaleimide reductase: LAB08_R23320, LAB08_R36770.
